Primary bile acid biosynthesis in unclassified Clostridiales 4 (metagenomic species pangenome msp_0996)
Subsystem of Gut microbiome atlas model msp_0996, a genome-scale metabolic model of unclassified Clostridiales 4 (metagenomic species pangenome msp_0996). It holds 4 reactions.
The model file names no subsystems; reactions are grouped by the subsystem or pathway that their identifiers have in BiGG, VMH, KEGG or MetaCyc, so a group may be only a fragment of its pathway.

reaction | equation | compartment | EC | gene rule | PMID
rxn02015: Taurocholate amidohydrolase | H2O + Taurocholate <-> Taurine + Cholate | cytosol | 3.5.1.24 | - | -
rxn02796: chenodeoxycholoyltaurine amidohydrolase | H2O + Taurochenodeoxycholate <-> Taurine + Chenodiol | cytosol | 3.5.1.24, 3.5.1.74 | - | -
rxn02795: Glycochenodeoxycholate amidohydrolase | H2O + Glycochenodeoxycholate <-> Glycine + Chenodiol | cytosol | 3.5.1.24 | - | -
rxn04068: Glycocholate amidohydrolase | H2O + Glycocholate <-> Glycine + Cholate | cytosol | 3.5.1.24 | - | -